FAD biosynthesis in Candidatus Pantoea soli

Class: Cofactor biosynthesis. Proteins placed by automatic annotation (unreviewed entries).

Sub-pathway: FAD from FMN
Step 1 of 1: FAD synthase (EC 2.7.7.2); riboflavin kinase (EC 2.7.1.26). Genes: D8B20_03080 (A0A518X9Q5)
  FMN + ATP + H(+) = FAD + diphosphate [RHEA:17237]
  riboflavin + ATP = FMN + ADP + H(+) [RHEA:14357]
